Pathway: Polycomb repressive complex - Trachymyrmex septentrionalis
KEGG pathway tsep03083
Organism: Trachymyrmex septentrionalis (Eukaryotes > Animals > Insects > Hymenoptera)
The steps and any description are KEGG's general ones. This genome's genes are matched to them by orthology.
Only part of this genome's gene assignments is listed here.
Class: Genetic Information Processing > Chromosome

[Genes]
- SkpA (108752450): S-phase kinase-associated protein 1 [K03094]
- CkIIbeta (108747856): casein kinase II subunit beta [K03115]
- Max (108756386): Max protein [K04453]
- 108749701: E1A/CREB-binding protein [K04498; EC 2.3.1.48]
- Dp (108745796): transcription factor Dp-1 [K04683]
- eff (108753838): ubiquitin-conjugating enzyme E2 D [K06689; EC 2.3.2.23]
- 108750014: transcription factor YY [K09201]
- FoxK (108747458): forkhead box protein K [K09404]
- sxc (108754340): UDP-N-acetylglucosamine--peptide N-acetylglucosaminyltransferase 110 kDa subunit isoform X1 [K09667; EC 2.4.1.255]
- Kdm2 (108752681): F-box and leucine-rich repeat protein 10/11 [K10276; EC 1.14.11.27]
- Sce (108747491): E3 ubiquitin-protein ligase RNF1/2 [K10695; EC 2.3.2.27]
- Caf1-55 (108752826): histone-binding protein RBBP4 [K10752]
- E(z) (108745420): [histone H3]-lysine27 N-trimethyltransferase EZH2 [K11430; EC 2.1.1.356]
- 108752658: chromobox protein 8 [K11455]
- 108748567: polycomb group RING finger protein 4 [K11459]
- 108754969: polycomb protein EED [K11462]
- Su(z)12 (108747731): polycomb protein SUZ12 [K11463]
- RYBP (108750012): YY1-associated factor 2 [K11468]
- Asx (108756295): additional sex combs-like protein [K11471]
- Jarid2 (108754775): protein Jumonji [K11478]
- aurB (108755897): aurora kinase B [K11479; EC 2.7.11.1]
- Pcl (108756192): metal regulatory transcription factor 2 [K11485]
- l(3)73Ah (108754254): polycomb group RING finger protein 3 [K11488]
- wap (108757092): DDB1- and CUL4-associated factor 7 [K11805]
- Usp7 (108753576): ubiquitin carboxyl-terminal hydrolase 7 [K11838; EC 3.4.19.12]
- Usp16-45 (108756037): ubiquitin carboxyl-terminal hydrolase 16/45 [K11844; EC 3.4.19.12]
- 108747260: pre-rRNA-processing protein IPI1 [K14827]
- wds (108746779): COMPASS component SWD3 [K14963]
- Hcf (108756552): host cell factor 1 [K14966]
- jing (108748381): zinc finger protein AEBP2 [K17452]
- 108751409: methyl-CpG-binding domain protein 5 [K23219]
